# PLXNA1
Organism: Homo sapiens
Evidence: text mining, prediction, high-throughput screens or automatic expansion of pathway diagrams; not curated as such by hand
Identifier: Q9UIW2
Protein name: Plexin-A1

Text-mined or predicted regulation:
Transcription factors without a cited paper, each regulates transcription of PLXNA1: CEBPA, CTCF, E2F1, EGR1, ESR1, ETS1, FOS, FOXA1, FOXP1, GATA3, HNF4A, MITF, SOX2, STAT1 [PAZAR, DoRothEA confidence D]; GRHL2, HSF1, KDM5B, KLF4, KLF6, MYC, MYCN, MYNN, MYOD1, NFKB2, NR2F1, RELB, SNAI2, SREBF2, TWIST1, ZNF165, ZNF92 [ReMap, DoRothEA confidence D]; TFAP2C [HOCOMOCO, PAZAR, ReMap, DoRothEA confidence B]; TP63 [JASPAR, ReMap, DoRothEA confidence C]